Phospholipid biosynthesis in Granulicella tundricola MP5ACTX9

Genome GCF_000178975.2 (Acidobacteriota); 6 of 8 orthologous groups present.

- PlsC, 1-acyl-sn-glycerol-3-phosphate acyltransferase (COG0204; EC 2.3.1.51): ACIX9_RS04275 (WP_013579250.1, 262 aa), ACIX9_RS05285 (WP_013579444.1, 255 aa), ACIX9_RS14040 (WP_232298721.1, 232 aa), ACIX9_RS18830 (WP_013582085.1, 244 aa)
- CdsA, CDP-diglyceride synthetase (COG0575; EC 2.7.7.41): ACIX9_RS05485 (WP_013579484.1, 281 aa)
- Cls, Phosphatidylserine/phosphatidylglycerophosphate/cardiolipin synthase (COG1502; EC 2.7.8.8): ACIX9_RS00040 (WP_013578428.1, 344 aa)
- Psd, Phosphatidylserine decarboxylase (COG0688; EC 4.1.1.65): ACIX9_RS05885 (WP_041596963.1, 218 aa)
- PgsA, Phosphatidylglycerophosphate synthase (COG0558; EC 2.7.8.5): ACIX9_RS15130 (WP_013581367.1, 224 aa), ACIX9_RS18360 (WP_013581997.1, 194 aa), ACIX9_RS18520 (WP_013582028.1, 210 aa)
- PgpA, Phosphatidylglycerophosphatase A (COG1267; EC 3.1.3.27): ACIX9_RS05195 (WP_013579423.1, 165 aa)
Not found in this genome: PlsB (COG2937), PgpB (COG0671)
